A KEGG organism pathway
Organism: Shewanella psychrotolerans (Prokaryotes > Bacteria > other Gammaproteobacteria > Shewanella)
Genes are placed on KEGG's reference pathway by orthology. The organism may not use every step.
Only part of this genome's gene assignments is listed here.

## Reaction sequence 1
1. Pimeloyl-[acyl-carrier protein] => 8-Amino-7-oxononanoate. Pimeloyl-[acyl-carrier protein] + L-Alanine <=> 8-Amino-7-oxononanoate + Acyl-carrier protein + CO2 (R10124, EC 2.3.1.47). Catalysed by 8-amino-7-oxononanoate synthase: K0I62_08475.
2. New starting compound: Pimeloyl-CoA => 8-Amino-7-oxononanoate. Pimeloyl-CoA + L-Alanine <=> 8-Amino-7-oxononanoate + CoA + CO2 (R03210, EC 2.3.1.47). Catalysed by 8-amino-7-oxononanoate synthase: K0I62_08475.
3. 8-Amino-7-oxononanoate => 7,8-Diaminononanoate. S-Adenosyl-L-methionine + 8-Amino-7-oxononanoate <=> S-Adenosyl-4-methylthio-2-oxobutanoate + 7,8-Diaminononanoate (R03231, EC 2.6.1.62). Catalysed by adenosylmethionine---8-amino-7-oxononanoate aminotransferase: bioA (K0I62_08465).
4. 7,8-Diaminononanoate => Dethiobiotin. ATP + 7,8-Diaminononanoate + CO2 <=> ADP + Orthophosphate + Dethiobiotin (R03182, EC 6.3.3.3). Catalysed by dethiobiotin synthetase: bioD (K0I62_08485).
5. Dethiobiotin => Biotin. Dethiobiotin + Sulfur donor + 2 S-Adenosyl-L-methionine + 2 e- + 2 H+ <=> Biotin + 2 L-Methionine + 2 5'-Deoxyadenosine (R01078, EC 2.8.1.6). Catalysed by biotin synthase: bioB (K0I62_08470).

## Reaction sequence 2 (genes listed for only part of it)
1. Malonyl-[acyl-carrier protein] => Malonyl-[acp] methyl ester. Reaction R09543.
2. Malonyl-[acp] methyl ester => 3-Ketoglutaryl-[acp] methyl ester. Malonyl-[acp] methyl ester + Malonyl-[acyl-carrier protein] <=> 3-Ketoglutaryl-[acp] methyl ester + CO2 + Acyl-carrier protein (R10115, EC 2.3.1.179, 2.3.1.41). Catalysed by 3-oxoacyl-[acyl-carrier-protein] synthase I: K0I62_01565, fabB (K0I62_07150); 3-oxoacyl-[acyl-carrier-protein] synthase II: K0I62_01550, fabF (K0I62_11805).
3. 3-Ketoglutaryl-[acp] methyl ester => 3-Hydroxyglutaryl-[acp] methyl ester. 3-Ketoglutaryl-[acp] methyl ester + NADPH + H+ <=> 3-Hydroxyglutaryl-[acp] methyl ester + NADP+ (R10116, EC 1.1.1.100). Catalysed by 3-oxoacyl-[acyl-carrier protein] reductase: K0I62_01555, K0I62_08295, fabG (K0I62_11815).
4. 3-Hydroxyglutaryl-[acp] methyl ester => Enoylglutaryl-[acp] methyl ester. 3-Hydroxyglutaryl-[acp] methyl ester <=> Enoylglutaryl-[acp] methyl ester + H2O (R10117, EC 4.2.1.59). Catalysed by 3-hydroxyacyl-[acyl-carrier-protein] dehydratase: fabZ (K0I62_06175).
5. Enoylglutaryl-[acp] methyl ester => Glutaryl-[acp] methyl ester. Reaction R10118.
6. Glutaryl-[acp] methyl ester => 3-Ketopimeloyl-[acp] methyl ester. Glutaryl-[acp] methyl ester + Malonyl-[acyl-carrier protein] <=> 3-Ketopimeloyl-[acp] methyl ester + CO2 + Acyl-carrier protein (R10119, EC 2.3.1.179, 2.3.1.41). Catalysed by 3-oxoacyl-[acyl-carrier-protein] synthase I: K0I62_01565, fabB; 3-oxoacyl-[acyl-carrier-protein] synthase II: K0I62_01550, fabF.
7. 3-Ketopimeloyl-[acp] methyl ester => 3-Hydroxypimeloyl-[acp] methyl ester. 3-Ketopimeloyl-[acp] methyl ester + NADPH + H+ <=> 3-Hydroxypimeloyl-[acp] methyl ester + NADP+ (R10120, EC 1.1.1.100). Catalysed by 3-oxoacyl-[acyl-carrier protein] reductase: K0I62_01555, K0I62_08295, fabG.
8. 3-Hydroxypimeloyl-[acp] methyl ester => Enoylpimeloyl-[acp] methyl ester. 3-Hydroxypimeloyl-[acp] methyl ester <=> Enoylpimeloyl-[acp] methyl ester + H2O (R10121, EC 4.2.1.59). Catalysed by 3-hydroxyacyl-[acyl-carrier-protein] dehydratase: fabZ.
9. Enoylpimeloyl-[acp] methyl ester => Pimeloyl-[acyl-carrier protein] methyl ester. Reaction R10122.
10. Pimeloyl-[acyl-carrier protein] methyl ester => Pimeloyl-[acyl-carrier protein]. Pimeloyl-[acyl-carrier protein] methyl ester + H2O <=> Pimeloyl-[acyl-carrier protein] + Methanol (R09725, EC 3.1.1.85). Catalysed by pimeloyl-[acyl-carrier protein] methyl ester esterase: bioH (K0I62_18090).

## Further reactions
8-Amino-7-(carboxyamino)nonanoate => Dethiobiotin. 8-Amino-7-(carboxyamino)nonanoate + ATP <=> Dethiobiotin + ADP + Orthophosphate (R12934, EC 6.3.3.3). Catalysed by dethiobiotin synthetase: bioD.
Biotin => Biotinyl-5'-AMP. ATP + Biotin <=> Diphosphate + Biotinyl-5'-AMP (R01074, EC 6.3.4.15). Catalysed by BirA family transcriptional regulator, biotin operon repressor / biotin---[acetyl-CoA-carboxylase] ligase: birA (K0I62_00665).
Biotinyl-5'-AMP => Holo-[carboxylase]. Biotinyl-5'-AMP + Apo-[carboxylase] <=> AMP + Holo-[carboxylase] (R05145, EC 6.3.4.15). Catalysed by BirA family transcriptional regulator, biotin operon repressor / biotin---[acetyl-CoA-carboxylase] ligase: birA.

This pathway is Biotin metabolism - Shewanella psychrotolerans.
KEGG pathway spsj00780
Class: Metabolism > Metabolism of cofactors and vitamins

## Modules complete in this genome
Biotin biosynthesis, pimeloyl-ACP/CoA => biotin (M00123)
